A KEGG organism pathway
Organism: Spirosoma taeanense (Prokaryotes > Bacteria > Bacteroidota > Spirosoma)
Projected from a reference pathway through KEGG orthologs, so not all of it need apply to this organism.
Only part of this genome's gene assignments is listed here.

[Reactions]
- Decaprenol phosphate + UDP-N-acetyl-D-glucosamine => GlcNAc-pyrophosphoryldecaprenol. UDP-N-acetyl-D-glucosamine + Decaprenol phosphate <=> UMP + GlcNAc-pyrophosphoryldecaprenol (R12075, EC 2.7.8.35). Catalysed by UDP-GlcNAc:undecaprenyl-phosphate/decaprenyl-phosphate GlcNAc-1-phosphate transferase: HNV11_15825.

This pathway is Arabinogalactan biosynthesis - Mycobacterium - Spirosoma taeanense.
KEGG pathway stae00572
Class: Metabolism > Glycan biosynthesis and metabolism
